Canavanine biosynthesis

Organism: Papaver somniferum
Source: Plant Reactome R-PSO-1119444; GO: amino acid biosynthetic process (GO:0008652)

Inferred computationally, by protein orthology, from the curated rice pathway; names of forms and residue numbers follow that pathway's proteins.

Parent pathway: Amino acid biosynthesis

Steps in order:

Step 1: L-canaline+carbamoyl-phosphate->O-ureidohomoserine+phosphate
Inputs: L-canaline + CAP
Outputs: O-ureidohomoserine + Pi
Takes place in: cytosol
Catalyst: Ornithine carbamoyltransferase, ornithine carbamoyltransferase activity (EC 2.1.3.3)
Where:
  CAP = carbamoyl phosphate(2-)
  Ornithine carbamoyltransferase = any of LOC113282852, LOC113348501
Leads to: step 2

Step 2: O-ureidohomoserine+L-aspartate+ATP->canavaninosuccinate+AMP+diphosphate
Inputs: O-ureidohomoserine + L-Asp + ATP
Outputs: canavaninosuccinate + AMP + PPi
Takes place in: cytosol
Catalyst: LOC113275050, argininosuccinate synthase activity (EC 6.3.4.5)
Where:
  L-Asp = L-aspartate(1-)

Participating genes (3): LOC113275050, LOC113282852, LOC113348501